Organism: Vigna angularis
Source: PlantRegMap
Method: promoter scan with the factor's binding motif, no further support

Genes with the motif in their promoter (611):
Vang0002ss00080, Vang0002ss00280, Vang0002ss00610, Vang0002ss01170, Vang0002ss01640, Vang0002ss01980, Vang0002ss02040, Vang0004ss00170, Vang0004ss00540, Vang0004ss00600, Vang0004ss00640, Vang0004ss00720, Vang0004ss00740, Vang0004ss00810, Vang0004ss00860, Vang0004ss00890, Vang0005s00340, Vang0005s00400, Vang0005s00770, Vang0005s01800, Vang0010ss00170, Vang0010ss00250, Vang0010ss00870, Vang0010ss01280, Vang0010ss01300,
Vang0010ss01540, Vang0010ss01600, Vang0010ss02030, Vang0010ss02250, Vang0010ss02560, Vang0010ss02920, Vang0010ss02950, Vang0010ss03290, Vang0011ss00370, Vang0013ss00230, Vang0013ss00770, Vang0017s00270, Vang0017s00530, Vang0017s00970, Vang0021ss00130, Vang0021ss00770, Vang0021ss00970, Vang0021ss01360, Vang0021ss01750, Vang0021ss02130, Vang0021ss02450, Vang0021ss02720, Vang0022ss00230, Vang0022ss00330, Vang0022ss01690,
Vang0022ss01940, Vang0022ss02440, Vang0022ss02490, Vang0022ss03410, Vang0022ss03420, Vang0022ss03680, Vang0022ss03830, Vang0022ss03870, Vang0022ss04220, Vang0022ss04280, Vang0022ss04360, Vang0026ss00250, Vang0026ss00690, Vang0029ss00140, Vang0029ss00620, Vang0032ss00050, Vang0032ss00800, Vang0032ss01000, Vang0032ss01880, Vang0033ss00110, Vang0033ss00140, Vang0033ss00830, Vang0033ss01130, Vang0038s00410, Vang0038s00490,
Vang0039ss01530, Vang0041s00330, Vang0041s00540, Vang0041s00610, Vang0041ss00070, Vang0041ss00450, Vang0045ss00510, Vang0045ss00580, Vang0045ss01390, Vang0051s00370, Vang0053ss00070, Vang0053ss00100, Vang0053ss00120, Vang0053ss00160, Vang0057ss00590, Vang0057ss01240, Vang0057ss01460, Vang0057ss01660, Vang0057ss01830, Vang0057ss02130, Vang0058ss00020, Vang0058ss00250, Vang0058ss00300, Vang0058ss00550, Vang0062ss00630,
Vang0064ss00370, Vang0064ss00400, Vang0066ss00290, Vang0069ss00210, Vang0069ss00750, Vang0069ss00780, Vang0069ss01150, Vang0069ss01300, Vang0069ss01430, Vang0069ss01590, Vang0069ss01840, Vang0069ss01920, Vang0070s00190, Vang0070s00460, Vang0070s00510, Vang0071ss00490, Vang0076s00140, Vang0082s00070, Vang0082s00100, Vang0084s00110, Vang0087s00420, Vang0109s00480, Vang0114s00060, Vang0114s00520, Vang0121s00120,
Vang0134s00020, Vang0134s00330, Vang0134s00420, Vang0134s00680, Vang0137s00030, Vang0145s00110, Vang0145s00590, Vang0148s00110, Vang0148s00330, Vang0149s00160, Vang0149s00210, Vang0155s00180, Vang0155s00360, Vang0159s00120, Vang0159s00220, Vang0171s00250, Vang0171s00260, Vang0172s00230, Vang0172s00570, Vang0173s00200, Vang0176s00250, Vang0179s00040, Vang0179s00090, Vang0182s00470, Vang0182s00520,
Vang0182s00540, Vang0182s00700, Vang0184s00200, Vang0190s00130, Vang0197s00140, Vang01g00260, Vang01g00270, Vang01g00380, Vang01g01650, Vang01g01920, Vang01g02270, Vang01g02910, Vang01g03540, Vang01g04650, Vang01g06290, Vang01g06560, Vang01g07000, Vang01g08800, Vang01g10120, Vang01g10150, Vang01g10950, Vang01g11150, Vang01g11230, Vang01g11870, Vang01g12030,
Vang01g12360, Vang01g12720, Vang01g13700, Vang01g13860, Vang01g13960, Vang01g14050, Vang01g14310, Vang01g14550, Vang01g14990, Vang01g15240, Vang01g15340, Vang01g15750, Vang01g16230, Vang01g16270, Vang01g16340, Vang01g16380, Vang01g16840, Vang01g16980, Vang01g17230, Vang01g17700, Vang01g18030, Vang01g18150, Vang01g18480, Vang01g18630, Vang01g18830,
Vang01g18980, Vang0200s00150, Vang0200s00360, Vang0203s00090, Vang0204s00360, Vang0214s00120, Vang0216s00260, Vang0221s00180, Vang0221s00290, Vang0238s00060, Vang0248s00190, Vang0254s00010, Vang0254s00110, Vang0254s00160, Vang0255s00060, Vang0260s00160, Vang0260s00170, Vang0262s00070, Vang0273s00100, Vang0273s00140, Vang0273s00210, Vang0273s00260, Vang0276s00290, Vang0278s00140, Vang0279s00040,
Vang0286s00100, Vang0286s00140, Vang0293s00020, Vang02g00080, Vang02g00640, Vang02g01420, Vang02g03950, Vang02g03960, Vang02g04990, Vang02g05830, Vang02g06930, Vang02g07110, Vang02g07400, Vang02g07640, Vang02g08160, Vang02g08310, Vang02g08510, Vang02g08650, Vang02g08840, Vang02g09410, Vang02g09860, Vang02g10000, Vang02g10460, Vang02g10640, Vang02g11640,
Vang02g13190, Vang02g13370, Vang02g13760, Vang02g13820, Vang02g14390, Vang02g14670, Vang02g15020, Vang02g15610, Vang02g15650, Vang02g15700, Vang0300s00040, Vang0300s00270, Vang0308s00240, Vang0309s00090, Vang0318s00010, Vang0319s00020, Vang0323s00110, Vang0323s00160, Vang0333s00030, Vang0333s00040, Vang0337s00140, Vang0340s00030, Vang0345s00040, Vang0346s00060, Vang0351s00190,
Vang0361s00230, Vang0361s00250, Vang0364s00160, Vang0374s00020, Vang0376s00080, Vang0378s00100, Vang0380s00040, Vang0387s00060, Vang0393s00060, Vang0394s00170, Vang03g00180, Vang03g00850, Vang03g01590, Vang03g01730, Vang03g03090, Vang03g03980, Vang03g04130, Vang03g04410, Vang03g05060, Vang03g05170, Vang03g05710, Vang03g05850, Vang03g07400, Vang03g07680, Vang03g07860,
Vang03g08290, Vang03g08560, Vang03g09730, Vang03g09940, Vang03g09980, Vang03g10300, Vang03g10520, Vang03g11300, Vang03g11310, Vang03g12400, Vang03g12450, Vang03g12500, Vang03g12730, Vang03g14780, Vang03g15080, Vang03g15170, Vang03g15440, Vang03g15770, Vang03g16980, Vang0402s00050, Vang0402s00090, Vang0404s00110, Vang0408s00110, Vang0408s00180, Vang0419s00130,
Vang0439s00100, Vang0441s00080, Vang0444s00050, Vang0444s00100, Vang0447s00060, Vang0452s00160, Vang0453s00150, Vang0459s00100, Vang0460s00040, Vang0471s00020, Vang0472s00030, Vang0481s00040, Vang0488s00010, Vang0490s00070, Vang0492s00060, Vang0497s00080, Vang04g00790, Vang04g01100, Vang04g01960, Vang04g02170, Vang04g02360, Vang04g02560, Vang04g04050, Vang04g04140, Vang04g04720,
Vang04g04850, Vang04g05600, Vang04g05820, Vang04g06010, Vang04g06500, Vang04g06510, Vang04g07840, Vang04g07870, Vang04g08130, Vang04g08320, Vang04g08930, Vang04g10610, Vang04g10670, Vang04g10950, Vang04g11260, Vang04g11760, Vang04g12180, Vang04g13080, Vang04g13720, Vang04g13980, Vang04g14180, Vang04g14220, Vang04g14470, Vang04g14890, Vang04g15030,
Vang04g15380, Vang04g15830, Vang04g16630, Vang04g16670, Vang04g17280, Vang04g17490, Vang04g17800, Vang0521s00030, Vang0524s00010, Vang0536s00030, Vang0543s00090, Vang0556s00040, Vang0571s00020, Vang0575s00100, Vang0577s00040, Vang0580s00050, Vang0582s00020, Vang05g00960, Vang05g01100, Vang05g01970, Vang05g02280, Vang05g02330, Vang05g03850, Vang05g03900, Vang05g04100,
Vang05g04170, Vang05g04680, Vang05g04800, Vang05g04970, Vang05g05320, Vang05g06700, Vang05g07340, Vang05g07820, Vang05g07940, Vang05g08920, Vang05g09680, Vang05g10240, Vang05g10520, Vang05g10710, Vang0635s00030, Vang0635s00060, Vang0643s00030, Vang0645s00030, Vang0653s00030, Vang0659s00050, Vang0674s00010, Vang0674s00030, Vang0674s00050, Vang0691s00060, Vang0692s00010,
Vang0696s00030, Vang06g00280, Vang06g01060, Vang06g01460, Vang06g01680, Vang06g02160, Vang06g02210, Vang06g02230, Vang06g02940, Vang06g03570, Vang06g04750, Vang06g04830, Vang06g04990, Vang06g05180, Vang06g05370, Vang06g06340, Vang06g07200, Vang06g07350, Vang06g08340, Vang06g08760, Vang06g08920, Vang06g09260, Vang06g09520, Vang06g09900, Vang06g11800,
Vang06g12070, Vang06g12980, Vang06g13630, Vang06g13810, Vang06g14070, Vang06g14270, Vang06g14360, Vang06g14730, Vang06g15600, Vang06g15900, Vang06g16490, Vang06g17600, Vang06g17700, Vang06g17740, Vang06g18050, Vang06g19860, Vang06g21110, Vang06g21330, Vang06g21490, Vang06g22640, Vang06g22740, Vang06g23090, Vang06g23820, Vang06g24380, Vang06g24580,
Vang06g25510, Vang0703s00010, Vang0706s00050, Vang0706s00070, Vang0712s00020, Vang0732s00020, Vang0734s00010, Vang0737s00020, Vang0738s00010, Vang0750s00020, Vang0752s00030, Vang0761s00010, Vang0777s00010, Vang0795s00040, Vang07g00260, Vang07g00570, Vang07g02260, Vang07g02730, Vang07g02920, Vang07g03390, Vang07g03750, Vang07g04470, Vang07g04610, Vang07g04800, Vang07g05700,
Vang07g05820, Vang07g06190, Vang07g06410, Vang07g06660, Vang07g07630, Vang07g07660, Vang07g08370, Vang0809s00020, Vang0821s00010, Vang0884s00030, Vang0886s00010, Vang08g00930, Vang08g01070, Vang08g02240, Vang08g02520, Vang08g03250, Vang08g04770, Vang08g04890, Vang08g05000, Vang08g05540, Vang08g05940, Vang08g05960, Vang08g05970, Vang08g06550, Vang08g06780,
Vang08g06910, Vang0924s00010, Vang0925s00020, Vang0926s00010, Vang0937s00030, Vang09g00410, Vang09g01650, Vang09g01780, Vang09g01830, Vang09g02370, Vang09g02510, Vang09g03080, Vang09g03200, Vang09g03640, Vang09g04840, Vang09g06130, Vang09g06450, Vang09g06760, Vang09g06940, Vang09g07000, Vang09g08780, Vang09g08900, Vang1034s00040, Vang1048s00030, Vang10g00740,
Vang10g01040, Vang10g01300, Vang10g02670, Vang10g02760, Vang10g03360, Vang10g03980, Vang10g04340, Vang10g04420, Vang10g04870, Vang10g05090, Vang10g05330, Vang10g05630, Vang10g05700, Vang10g05780, Vang10g06400, Vang10g06470, Vang1189s00020, Vang11g00120, Vang11g00160, Vang11g00810, Vang11g01690, Vang11g02450, Vang11g03420, Vang11g03920, Vang11g04530,
Vang11g04770, Vang11g05250, Vang11g05810, Vang11g05940, Vang11g06600, Vang11g08270, Vang11g08300, Vang11g08480, Vang11g09110, Vang11g09550, Vang11g09640, Vang11g09740, Vang11g09920, Vang11g10660, Vang11g10920, Vang11g11310, Vang11g11410, Vang11g12120, Vang11g12920, Vang11g13100, Vang11g13150, Vang11g14330, Vang11g14720, Vang11g16070, Vang11g16090,
Vang11g16350, Vang11g17450, Vang11g17540, Vang11g18100, Vang11g18240, Vang11g18890, Vang1236s00010, Vang1262s00010, Vang1701s00010, Vang2398s00010, Vang2525s00010

Regulon: Vang06g25000 targets
